Organism: Inhella inkyongensis IMCC1713, genome GCF_005952805.1 (Betaproteobacteria); 6 of 6 orthologous groups of one pathway present.

- GdhA, Glutamate dehydrogenase (COG0334; EC 1.4.1.2;EC 1.4.1.4): FF090_RS10995 (WP_138856770.1, 349 aa), FF090_RS18975 (WP_138858229.1, 423 aa)
  L-glutamate + NAD(+) + H2O = 2-oxoglutarate + NH4(+) + NADH + H(+); L-glutamate + NADP(+) + H2O = 2-oxoglutarate + NH4(+) + NADPH + H(+)
- GlnA, Glutamine synthetase (COG0174; EC 6.3.1.2): FF090_RS13885 (WP_138857283.1, 472 aa)
  L-glutamate + NH4(+) + ATP = L-glutamine + ADP + phosphate + H(+)
- GltB1, Glutamate synthase domain 1 (COG0067; EC 1.4.1.13): FF090_RS15770 (WP_138857628.1, 1579 aa)
  2 L-glutamate + NADP(+) = L-glutamine + 2-oxoglutarate + NADPH + H(+)
- GltB2, Glutamate synthase domain 2 (COG0069; EC 1.4.1.13): FF090_RS15770 (WP_138857628.1, 1579 aa), FF090_RS17035 (WP_138857863.1, 553 aa)
  2 L-glutamate + NADP(+) = L-glutamine + 2-oxoglutarate + NADPH + H(+)
- GltB3, Glutamate synthase domain 3 (COG0070; EC 1.4.1.13): FF090_RS15770 (WP_138857628.1, 1579 aa)
  2 L-glutamate + NADP(+) = L-glutamine + 2-oxoglutarate + NADPH + H(+)
- GltD, NADPH-dependent glutamate synthase small chain (COG0493; EC 1.4.1.13): FF090_RS01680 (WP_138855084.1, 683 aa), FF090_RS04590 (WP_138855603.1, 453 aa), FF090_RS15765 (WP_138857627.1, 495 aa), FF090_RS16765 (WP_138857816.1, 610 aa)
  2 L-glutamate + NADP(+) = L-glutamine + 2-oxoglutarate + NADPH + H(+)

Pathway or system: Glutamine biosynthesis.
